# Folate transport and metabolism - Ectothiorhodospira haloalkaliphila
KEGG pathway hhc04981
Organism: Ectothiorhodospira haloalkaliphila (Prokaryotes > Bacteria > other Gammaproteobacteria > Ectothiorhodospira)
Projected from a reference pathway through KEGG orthologs, so not all of it need apply to this organism.
Only part of this genome's gene assignments is listed here.
Class: Organismal Systems > Digestive system

Genes
  M911_13660: dihydrofolate reductase [K00287; EC 1.5.1.3]
  M911_07585: methionine synthase [K00548; EC 2.1.1.13]
  M911_13655: thymidylate synthase [K00560; EC 2.1.1.45]
  glyA (M911_08550): serine hydroxymethyltransferase [K00600; EC 2.1.2.1]
  M911_13775: 5-formyltetrahydrofolate cyclo-ligase [K01934; EC 6.3.3.2]
